Glycerophospholipid metabolism - Spirosoma linguale
KEGG pathway sli00564
Organism: Spirosoma linguale (Prokaryotes > Bacteria > Bacteroidota > Spirosoma)
Derived from the reference map by orthology, which does not show that the pathway is active here.
Class: Metabolism > Lipid metabolism

## Phosphatidylethanolamine (PE) biosynthesis, PA => PS => PE (module M00093, complete in this genome)
(1) Phosphatidate => CDP-diacylglycerol. CTP + Phosphatidate <=> Diphosphate + CDP-diacylglycerol (R01799, EC 2.7.7.41). Catalysed by phosphatidate cytidylyltransferase: Slin_2395.
(2) CDP-diacylglycerol => Phosphatidylserine. CDP-diacylglycerol + L-Serine <=> CMP + Phosphatidylserine (R01800, EC 2.7.8.8). Catalysed by CDP-diacylglycerol---serine O-phosphatidyltransferase: Slin_3015.
(3) Phosphatidylserine => Phosphatidylethanolamine. Phosphatidylserine <=> Phosphatidylethanolamine + CO2 (R02055, EC 4.1.1.65). Catalysed by phosphatidylserine decarboxylase: Slin_3578, Slin_5649.

## Further reactions
1,2-Diacyl-sn-glycerol => Phosphatidate. ATP + 1,2-Diacyl-sn-glycerol <=> ADP + Phosphatidate (R02240, EC 2.7.1.107). Catalysed by diacylglycerol kinase (ATP): Slin_1186.
Phosphatidylcholine => Choline phosphate + 1,2-Diacyl-sn-glycerol. Phosphatidylcholine + H2O <=> 1,2-Diacyl-sn-glycerol + Choline phosphate (R01312, EC 3.1.4.3). Catalysed by phospholipase C: Slin_1378.
sn-Glycero-3-phosphocholine => sn-Glycerol 3-phosphate + Choline. sn-Glycero-3-phosphocholine + H2O <=> Choline + sn-Glycerol 3-phosphate (R01030, EC 3.1.4.46). Catalysed by glycerophosphoryl diester phosphodiesterase: Slin_0638, Slin_1715, Slin_3009, Slin_5652, Slin_6604.
sn-Glycerol 3-phosphate <=> Glycerone phosphate. sn-Glycerol 3-phosphate + NAD+ <=> Glycerone phosphate + NADH + H+ (R00842, EC 1.1.1.94). Catalysed by glycerol-3-phosphate dehydrogenase (NAD(P)+): Slin_1206.
1-Acyl-sn-glycerol 3-phosphate => Phosphatidate. Phosphatidate + CoA <=> 1-Acyl-sn-glycerol 3-phosphate + Acyl-CoA (R02241, EC 2.3.1.51). Catalysed by 1-acyl-sn-glycerol-3-phosphate acyltransferase: Slin_4584, Slin_5448.
sn-Glycerol 3-phosphate <=> Glycerone phosphate. sn-Glycerol 3-phosphate + NADP+ <=> Glycerone phosphate + NADPH + H+ (R00844, EC 1.1.1.94). Catalysed by glycerol-3-phosphate dehydrogenase (NAD(P)+): Slin_1206.
sn-Glycerol 3-phosphate <=> Glycerone phosphate. sn-Glycerol 3-phosphate + FAD <=> Glycerone phosphate + FADH2 (R00848, EC 1.1.5.3). Catalysed by glycerol-3-phosphate dehydrogenase: Slin_6051.
sn-Glycerol 3-phosphate => 1-Acyl-sn-glycerol 3-phosphate. Acyl phosphate + sn-Glycerol 3-phosphate <=> 1-Acyl-sn-glycerol 3-phosphate + Orthophosphate (R12241, EC 2.3.1.275). Catalysed by acyl phosphate:glycerol-3-phosphate acyltransferase: Slin_5952.
Phosphatidylethanolamine => Ethanolamine phosphate + 1,2-Diacyl-sn-glycerol. Phosphatidylethanolamine + H2O <=> 1,2-Diacyl-sn-glycerol + Ethanolamine phosphate (R02052, EC 3.1.4.3). Catalysed by phospholipase C: Slin_1378.
Ethanolamine <=> Acetaldehyde. Ethanolamine <=> Acetaldehyde + Ammonia (R00749, EC 4.3.1.7). Catalysed by ethanolamine ammonia-lyase large subunit: Slin_1380; ethanolamine ammonia-lyase small subunit: Slin_1381.
sn-Glycero-3-phosphoethanolamine => Ethanolamine + sn-Glycerol 3-phosphate. sn-Glycero-3-phosphoethanolamine + H2O <=> Ethanolamine + sn-Glycerol 3-phosphate (R01470, EC 3.1.4.46). Catalysed by glycerophosphoryl diester phosphodiesterase: Slin_0638, Slin_1715, Slin_3009, Slin_5652, Slin_6604.
Phosphatidylglycerophosphate => Phosphatidylglycerol. Phosphatidylglycerophosphate + H2O <=> Phosphatidylglycerol + Orthophosphate (R02029, EC 3.1.3.27). Catalysed by phosphatidylglycerophosphatase A: Slin_1523.
Phosphatidylglycerol => 1,2-Diacyl-sn-glycerol + 1,2-Diacyl-sn-glycerol. Phosphatidylglycerol + H2O <=> 1,2-Diacyl-sn-glycerol + sn-Glycerol 3-phosphate (R02027, EC 3.1.4.3). Catalysed by phospholipase C: Slin_1378.

## Modules complete in this genome
Phosphatidylethanolamine (PE) biosynthesis, PA => PS => PE (M00093)
